Organism: Cenchrus purpureus
Source: MapMan bin assignment (PLAZA 5.0)

Genes assigned to this bin (5):
GWHGAORA012821 GWHGAORA021359 GWHGAORA036056 GWHGAORA063163 GWHGAORA063186

MapMan bin: Carbohydrate metabolism > starch metabolism > biosynthesis > starch synthase activities > starch synthase (SSIII)
Identifier: 3.2.2.4.3
Parent bin: Carbohydrate metabolism > starch metabolism > biosynthesis > starch synthase activities
